L-proline degradation into L-glutamate in Rhodococcus rhodnii LMG 5362

Class: Amino-acid degradation. Proteins placed by automatic annotation (unreviewed entries).

Sub-pathway: L-glutamate from L-proline
Step 1 of 2: proline dehydrogenase (EC 1.5.5.2). Genes: Rrhod_3454 (R7WJ30)
  L-proline + a quinone = (S)-1-pyrroline-5-carboxylate + a quinol + H(+) [RHEA:23784]
Step 2 of 2: L-glutamate gamma-semialdehyde dehydrogenase (EC 1.2.1.88). Genes: Rrhod_3455 (R7WML2)
  L-glutamate 5-semialdehyde + NAD(+) + H2O = L-glutamate + NADH + 2 H(+) [RHEA:30235]
